Galactose metabolism in Vespula vulgaris

Class: Carbohydrate metabolism. Proteins placed by automatic annotation (unreviewed entries).

Member: aldose 1-epimerase (EC 5.1.3.3). Genes: HZH66_010887 (A0A834JHF9)
  alpha-D-glucose = beta-D-glucose [RHEA:10264]
  alpha-D-galactose = beta-D-galactose [RHEA:28675]
Member: UDP-glucose--hexose-1-phosphate uridylyltransferase (EC 2.7.7.12). Genes: HZH66_004340 (A0A834KIK6)
  alpha-D-galactose 1-phosphate + UDP-alpha-D-glucose = alpha-D-glucose 1-phosphate + UDP-alpha-D-galactose [RHEA:13989]
Member: UDP-glucose 4-epimerase (EC 5.1.3.2); UDP-N-acetylglucosamine 4-epimerase (EC 5.1.3.7). Genes: HZH66_004310 (A0A834KII6), HZH66_000768 (A0A834NJN3)
  UDP-alpha-D-glucose = UDP-alpha-D-galactose [RHEA:22168]
  UDP-N-acetyl-alpha-D-glucosamine = UDP-N-acetyl-alpha-D-galactosamine [RHEA:20517]
Member: aldose 1-epimerase (EC 5.1.3.3). Genes: HZH66_008087 (A0A834JUF0), HZH66_008818 (A0A834N1A3)
  alpha-D-galactose = beta-D-galactose [RHEA:28675]
